Set: KEGG_ATP-BINDING_CASSETTE,_SUBFAMILY_F,_MEMBER_1
Species: Populus trichocarpa
Database: PlantGSEA
Description: ATP-binding cassette, subfamily F, member 1

Genes (2):
Potri.008G003300, Potri.010G254400
